External stimuli response > light > UV-A/blue light > cryptochrome-mediated photoperception > transcriptional regulator (CIB)
Setaria italica, MapMan bin assignment (PLAZA 5.0)

Identifier: 26.1.2.1.2
Parent bin: External stimuli response > light > UV-A/blue light > cryptochrome-mediated photoperception

Genes assigned to this bin (15):
- Seita.2G071300
- Seita.6G191000
- Seita.5G426500
- Seita.6G217500
- Seita.9G049500
- Seita.7G058600
- Seita.2G241500
- Seita.6G226500
- Seita.1G289600
- Seita.8G113400
- Seita.4G216400
- Seita.9G108200
- Seita.2G263000
- Seita.9G482300
- Seita.2G269400
